Pathway: Amino sugar and nucleotide sugar metabolism - Limibacterium fermenti
KEGG pathway lfg00520
Organism: Limibacterium fermenti (Prokaryotes > Bacteria > Bacteroidota > Limibacterium)
Derived from the reference map by orthology, which does not show that the pathway is active here.
Only part of this genome's gene assignments is listed here.
Class: Metabolism > Glycan biosynthesis and metabolism

UDP-MurNAc biosynthesis, Fru-6P => UDP-MurNAc (module M00995, partly present)
1) D-Fructose 6-phosphate => D-Glucosamine 6-phosphate. L-Glutamine + D-Fructose 6-phosphate <=> L-Glutamate + D-Glucosamine 6-phosphate (R00768, EC 2.6.1.16). Catalysed by glutamine---fructose-6-phosphate transaminase (isomerizing): glmS (ABNK31_08370).
2) D-Glucosamine 6-phosphate <=> alpha-D-Glucosamine 1-phosphate. Reaction R02060.
3) alpha-D-Glucosamine 1-phosphate => N-Acetyl-alpha-D-glucosamine 1-phosphate. Reaction R05332.
4) N-Acetyl-alpha-D-glucosamine 1-phosphate => UDP-N-acetyl-alpha-D-glucosamine. Reaction R00416.
5) UDP-N-acetyl-alpha-D-glucosamine => UDP-N-acetyl-3-(1-carboxyvinyl)-D-glucosamine. Phosphoenolpyruvate + UDP-N-acetyl-alpha-D-glucosamine <=> UDP-N-acetyl-3-(1-carboxyvinyl)-D-glucosamine + Orthophosphate (R00660, EC 2.5.1.7). Catalysed by UDP-N-acetylglucosamine 1-carboxyvinyltransferase: murA (ABNK31_10715).
6) UDP-N-acetyl-3-(1-carboxyvinyl)-D-glucosamine => UDP-N-acetylmuramate. UDP-N-acetylmuramate + NAD+ <=> UDP-N-acetyl-3-(1-carboxyvinyl)-D-glucosamine + NADH + H+ (R03191, EC 1.3.1.98). Catalysed by UDP-N-acetylmuramate dehydrogenase: murB (ABNK31_10720). Alternatively: UDP-N-acetylmuramate + NADP+ <=> UDP-N-acetyl-3-(1-carboxyvinyl)-D-glucosamine + NADPH + H+ (R03192, EC 1.3.1.98). Catalysed by UDP-N-acetylmuramate dehydrogenase: murB.

Further reactions
D-Mannose 6-phosphate <=> D-Mannose 1-phosphate (R01818, EC 5.4.2.8). Catalysed by phosphomannomutase: glmM (ABNK31_14865).
alpha-D-Galactose => alpha-D-Galactose 1-phosphate. ATP + alpha-D-Galactose <=> ADP + alpha-D-Galactose 1-phosphate (R01092, EC 2.7.1.6). Catalysed by galactokinase: galK (ABNK31_11050).
UDP-glucose <=> UDP-alpha-D-galactose (R00291, EC 5.1.3.2). Catalysed by UDP-glucose 4-epimerase: galE (ABNK31_05275).
UDP-N-acetyl-alpha-D-glucosamine <=> UDP-N-acetyl-D-mannosamine (R00420, EC 5.1.3.14). Catalysed by UDP-N-acetylglucosamine 2-epimerase (non-hydrolysing): wecB (ABNK31_09960).
N-Acetyl-D-glucosamine 6-phosphate => D-Glucosamine 6-phosphate. N-Acetyl-D-glucosamine 6-phosphate + H2O <=> D-Glucosamine 6-phosphate + Acetate (R02059, EC 3.5.1.25). Catalysed by N-acetylglucosamine-6-phosphate deacetylase: nagA (ABNK31_10985).
Chitobiose => N-Acetyl-D-glucosamine. Chitobiose + H2O <=> 2 N-Acetyl-D-glucosamine (R00022, EC 3.2.1.52). Catalysed by hexosaminidase: ABNK31_03755, ABNK31_10225.
N-Acetylmuramic acid 6-phosphate <=> N-Acetyl-D-glucosamine 6-phosphate. (R)-Lactate + N-Acetyl-D-glucosamine 6-phosphate <=> N-Acetylmuramic acid 6-phosphate + H2O (R08555, EC 4.2.1.126). Catalysed by N-acetylmuramic acid 6-phosphate etherase: murQ (ABNK31_09495).
D-Glucose 1-phosphate => dTDP-glucose. dTTP + D-Glucose 1-phosphate <=> Diphosphate + dTDP-glucose (R02328, EC 2.7.7.24). Catalysed by glucose-1-phosphate thymidylyltransferase: rfbA (ABNK31_01795), rfbA (ABNK31_03180).

Modules complete in this genome
GDP-Man biosynthesis, Fru-6P => GDP-Man (M01000)
